# Protein translocation > chloroplast > outer envelope TOC translocation system

Organism: Solanum lycopersicum
Source: MapMan bin assignment (PLAZA 5.0)

Protein translocation > chloroplast > outer envelope TOC translocation system > translocation channel (Toc75-III) (1):
- TOC75-III (outer envelope membrane protein)

Protein translocation > chloroplast > outer envelope TOC translocation system > receptor GTPase (Toc90/120/132/159) (5):
LOC101248612, LOC101258595, Solyc01g111240.4, Solyc11g043010.1, Solyc07g007650.3

Protein translocation > chloroplast > outer envelope TOC translocation system > receptor GTPase (Toc33/Toc34) (2):
LOC101248855, LOC101267995

Protein translocation > chloroplast > outer envelope TOC translocation system > regulatory factor (Toc12) (2):
LOC100736525 LOC101256889

Protein translocation > chloroplast > outer envelope TOC translocation system > regulatory kinase (KOG1) (1):
Solyc01g005030.4

Identifier: 23.1.2
Parent bin: Protein translocation > chloroplast
Child terms with annotated genes: Protein translocation > chloroplast > outer envelope TOC translocation system > translocation channel (Toc75-III) (1); Protein translocation > chloroplast > outer envelope TOC translocation system > receptor GTPase (Toc90/120/132/159) (5); Protein translocation > chloroplast > outer envelope TOC translocation system > receptor GTPase (Toc33/Toc34) (2); Protein translocation > chloroplast > outer envelope TOC translocation system > regulatory factor (Toc12) (2); Protein translocation > chloroplast > outer envelope TOC translocation system > regulatory kinase (KOG1) (1)
